salidroside biosynthesis

Organism: Humulus lupulus
Source: HopCyc enzyme list, placed on PMN pathways by enzyme name (computationally predicted pathway/genome database)

Identifier: PWY-6802
Pathway class: Secondary Metabolite Biosynthesis
Evidence in the reference record: computational

Summary (from the reference record of this pathway):
salidroside is an important pharmaceutical compound isolated from Rhodiola species. These species are mainly found in alpine regions of Asia and Scandinavia. salidroside is an adaptogen with medicinal properties such as anti-fatigue, anti-senescence and anti-radiation effects. Natural habitats are limiting for its continuous supply and the cultivation of this plant requires 4-5 years, therefore, alternate ways to produce salidroside have been explored using in vitro studies. salidroside is a phenylethanoid glycoside and is derived from phenylalanine or L-tyrosine. Over expression of PAL gene did not increase salidroside production as shown in this study [PMID 18426479]. salidroside production, using Rhodiola sachalinensis hairy roots induced by Agrobacterium rhizogenes gave promising yields. The optimal concentration of the precursors; tyrosol, phenylalanine and L-tyrosine along with elicitor concentration was established in this study [PMID 17329834]. salidroside is mainly found in the roots. The glycosylation of tyrosol is the final step of the biosynthesis of salidroside, the glycosyltransferases responsible for salidroside biosynthesis have been isolated [PMID 21497865] and [PMID 17333022]. The biosynthesis of tyrosol was worked out latter; its precursor was thought to be tyramine, which is synthesized from L-tyrosine. The isolation and over expression of a tyrosine decarboxylase resulted in the increase in tyrosol and salidroside production, indicating its role in the biosynthesis of salidroside [PMID 21538102]. Further, in this study [PMID 15227984] it has been shown that red light promotes salidroside production but decreases the plant biomass.

Steps:
1. L-tyrosine + H+ => tyramine + CO2 (EC 4.1.1.28, 4.1.1.25; TYROSINE-DECARBOXYLASE-RXN)
   enzyme: tyrosine decarboxylase, encoded by 001553F.G21, 001553F.G23, 002936F.G10, 001014F.G64, 001553F.G32, 001597F.G3, 000424F.G49, 002817F.G5, 002139F.G2, 000952F.G22, 001553F.G14, 000129F.G42, 006486F.G10, 001897F.G13, 002139F.G22, 000073F.G3, 001014F.G59, 001014F.G54, 001553F.G40, 005576F.G8, 002139F.G8, 000887F.G17, 002139F.G18, 005576F.G13, 001553F.G2, 006484F.G11, 002465F.G12, 000360F.G6, 001449F.G27, 000143F.G40, 007869F.G7, 001477F.G27, 005576F.G1, 006484F.G7, 001553F.G8, 002139F.G20, 001553F.G6, 006484F.G9, 001014F.G60, 001014F.G62, 002707F.G30, 000129F.G33, 001553F.G30, 001889F.G8, 001462F.G16, 001553F.G36, 000129F.G43, 006484F.G6, 000922F.G9, 001014F.G55, 004049F.G3, 006484F.G8
2. tyramine + dioxygen + H2O => (4-hydroxyphenyl)acetaldehyde + ammonium + hydrogen peroxide (EC 1.4.3.4; RXN-5821)
   no enzyme is linked to this step in the database
3. H+ + (4-hydroxyphenyl)acetaldehyde + NADH => 4-tyrosol + NAD+ (EC 1.1.1.1; RXN3O-4113)
   no enzyme is linked to this step in the database
4. 4-tyrosol + UDP-α-D-glucose => salidroside + UDP + H+ (RXN-12370)
   enzyme: tyrosol UDP-glucosyltransferase, encoded by 000181F.G29, 000110F.G45, 002853F.G12

Genes (55): 001553F.G21, 001553F.G23, 002936F.G10, 001014F.G64, 001553F.G32, 001597F.G3, 000424F.G49, 002817F.G5, 002139F.G2, 000952F.G22, 001553F.G14, 000129F.G42, 006486F.G10, 001897F.G13, 002139F.G22, 000073F.G3, 001014F.G59, 001014F.G54, 001553F.G40, 005576F.G8, 002139F.G8, 000887F.G17, 002139F.G18, 005576F.G13, 001553F.G2, 006484F.G11, 002465F.G12, 000360F.G6, 001449F.G27, 000143F.G40, 007869F.G7, 001477F.G27, 005576F.G1, 006484F.G7, 001553F.G8, 002139F.G20, 001553F.G6, 006484F.G9, 001014F.G60, 001014F.G62, 002707F.G30, 000129F.G33, 001553F.G30, 001889F.G8, 001462F.G16, 001553F.G36, 000129F.G43, 006484F.G6, 000922F.G9, 001014F.G55, 004049F.G3, 006484F.G8, 000181F.G29, 000110F.G45, 002853F.G12
